One subsystem of EMBL GEMs Alteribacillus iranensis DSM 23995, a genome-scale metabolic model of Alteribacillus iranensis DSM 23995: 8 reactions and 8 genes.
The model file names no subsystems; reactions are grouped by the subsystem or pathway that their identifiers have in BiGG, VMH, KEGG or MetaCyc, so a group may be only a fragment of its pathway.

1. Dihydrofolate reductase
   7,8-Dihydrofolate + Nicotinamide adenine dinucleotide phosphate <=> Nicotinamide adenine dinucleotide phosphate - reduced + Folate  (cytosol)
   Genes: WP_091662896.1

2. Glycolaldehyde dehydrogenase, EC 1.2.1.21
   Glycolaldehyde + H2O + Nicotinamide adenine dinucleotide => Glycolate + 2 H+ + Nicotinamide adenine dinucleotide - reduced  (cytosol)
   Genes: WP_091660965.1 or WP_091663169.1

3. 2-amino-4-hydroxy-6-hydroxymethyldihydropteridine diphosphokinase
   ATP + 2 Amino 4 hydroxy 6 hydroxymethyl 7 8 dihydropteridine => AMP + H+ + 2 Amino 4 hydroxy 6 hydroxymethyl 7 8 dihydropteridine diphosphate  (cytosol)
   Genes: WP_091664089.1

4. Dihydropteroate synthase, EC 2.5.1.15
   4-Aminobenzoate + 2 Amino 4 hydroxy 6 hydroxymethyl 7 8 dihydropteridine diphosphate => Dihydropteroate + Diphosphate  (cytosol)
   Genes: WP_091664083.1

5. Methylenetetrahydrofolate dehydrogenase (NADP), EC 1.5.1.5
   5,10-Methylenetetrahydrofolate + Nicotinamide adenine dinucleotide phosphate <=> 5,10-Methenyltetrahydrofolate + Nicotinamide adenine dinucleotide phosphate - reduced  (cytosol)
   Genes: WP_091656309.1

6. Methenyltetrahydrofolate cyclohydrolase, EC 3.5.4.9
   H2O + 5,10-Methenyltetrahydrofolate <=> 10-Formyltetrahydrofolate + H+  (cytosol)
   Genes: WP_091656309.1

7. Formyltetrahydrofolate deformylase, EC 3.5.1.10
   10-Formyltetrahydrofolate + H2O => Formate + H+ + 5,6,7,8-Tetrahydrofolate  (cytosol)
   Genes: WP_091663021.1

8. 5 10 methylenetetrahydrofolatereductase  NADPH, EC 1.5.1.20
   2 H+ + 5,10-Methylenetetrahydrofolate + Nicotinamide adenine dinucleotide phosphate - reduced => 5-Methyltetrahydrofolate + Nicotinamide adenine dinucleotide phosphate  (cytosol)
   Genes: WP_091656564.1

Subsystem: Folate Metabolism